Phospholipid metabolism in Platysternon megacephalum

Class: Lipid metabolism. Proteins placed by automatic annotation (unreviewed entries).

Member: phosphatidate phosphatase (EC 3.1.3.4); diacylglycerol diphosphate phosphatase (EC 3.6.1.75); 2-lysophosphatidate phosphatase (EC 3.1.3.106). Genes: DR999_PMT00646 (A0A4D9F2H1)
  a 1,2-diacyl-sn-glycero-3-phosphate + H2O = a 1,2-diacyl-sn-glycerol + phosphate [RHEA:27429]
  an N-acylsphing-4-enine 1-phosphate + H2O = an N-acylsphing-4-enine + phosphate [RHEA:33743]
  N-(9Z-octadecenoyl)-ethanolamine phosphate + H2O = N-(9Z-octadecenoyl) ethanolamine + phosphate [RHEA:62160]
  sphing-4-enine 1-phosphate + H2O = sphing-4-enine + phosphate [RHEA:27518]
  (9Z)-octadecenoyl-sn-glycero-3-phosphate + H2O = (9Z-octadecenoyl)-glycerol + phosphate [RHEA:50884]
  1,2-di-(9Z-octadecenoyl)-sn-glycero-3-phosphate + H2O = 1,2-di-(9Z-octadecenoyl)-sn-glycerol + phosphate [RHEA:43244]
  1,2-dihexadecanoyl-sn-glycero-3-phosphate + H2O = 1,2-dihexadecanoyl-sn-glycerol + phosphate [RHEA:43236]
  a monoacyl-sn-glycero-3-phosphate + H2O = a monoacylglycerol + phosphate [RHEA:46736]
  N-(octanoyl)-sphing-4-enine-1-phosphate + H2O = N-octanoylsphing-4-enine + phosphate [RHEA:62040]
  a 1,2-diacyl-sn-glycerol 3-diphosphate + H2O = a 1,2-diacyl-sn-glycero-3-phosphate + phosphate + H(+) [RHEA:27449]
  1-(9Z-octadecenoyl)-sn-glycero-3-phosphate + H2O = 1-(9Z-octadecenoyl)-sn-glycerol + phosphate [RHEA:39835]
  a 1-acyl-sn-glycero-3-phosphate + H2O = a 1-acyl-sn-glycerol + phosphate [RHEA:33155]
  1-hexadecanoyl-2-(9Z-octadecenoyl)-sn-glycero-3-phosphate + H2O = 1-hexadecanoyl-2-(9Z-octadecenoyl)-sn-glycerol + phosphate [RHEA:41255]
Member: phosphatidate phosphatase (EC 3.1.3.4); diacylglycerol diphosphate phosphatase (EC 3.6.1.75). Genes: DR999_PMT08941 (A0A4D9EC27)
  a 1,2-diacyl-sn-glycero-3-phosphate + H2O = a 1,2-diacyl-sn-glycerol + phosphate [RHEA:27429]
  1-(9Z-octadecenoyl)-sn-glycero-3-phosphate + H2O = 1-(9Z-octadecenoyl)-sn-glycerol + phosphate [RHEA:39835]
  a 1,2-diacyl-sn-glycerol 3-diphosphate + H2O = a 1,2-diacyl-sn-glycero-3-phosphate + phosphate + H(+) [RHEA:27449]
  1,2-dioctanoyl-sn-glycero-3-phosphate + H2O = 1,2-dioctanoyl-sn-glycerol + phosphate [RHEA:42860]
  1,2-dioctanoyl-sn-glycero-3-diphosphate + H2O = 1,2-dioctanoyl-sn-glycero-3-phosphate + phosphate + H(+) [RHEA:42856]
Other members. Genes: DR999_PMT18508 (A0A4D9DXJ5), DR999_PMT07069 (A0A4D9EEN3), DR999_PMT08047 (A0A4D9ELN9)
